# Sulfur relay system - Podospora pseudoanserina
KEGG pathway ppsa04122
Organism: Podospora pseudoanserina (Eukaryotes > Fungi > Ascomycetes > Sordariomycetes)
Projected from a reference pathway through KEGG orthologs, so not all of it need apply to this organism.
Class: Genetic Information Processing > Folding, sorting and degradation

Interactions and regulation (reference wiring, genes placed by orthology):
- NFS1 activates QC764_505190 [TST]/QC764_600030 [TST].
- QC764_505190 [TST]/QC764_600030 [TST] activates QC764_106150 [MOCS3].
- CTU1 activates CTU2.
- NFS1 activates QC764_106150 [MOCS3].
- URM1 activates QC764_106150 [MOCS3] and QC764_114500 [AHP1].
- NIT8 binds QC764_106150 [MOCS3] and QC764_103070 [MOCS2A].

Genes:
- NFS1 (QC764_200430): cysteine desulfurase [K04487; EC 2.8.1.7]
- QC764_505190: hypothetical protein [K01011; EC 2.8.1.1, 2.8.1.2]
- QC764_600030: hypothetical protein [K01011; EC 2.8.1.1, 2.8.1.2]
- URM1 (QC764_211240): Ubiquitin-related modifier 1 [K12161]
- QC764_106150: hypothetical protein [K11996; EC 2.7.7.80, 2.8.1.11]
- CTU1 (QC764_0066330): cytosolic thiouridylase subunit Ctu1 [K14168; EC 2.7.7.-]
- CTU2 (QC764_711050): Cytoplasmic tRNA 2-thiolation protein 2 [K14169]
- QC764_114500: hypothetical protein [K14171; EC 1.11.1.24]
- QC764_103070: hypothetical protein [K21232]
- NIT8 (QC764_112840): Molybdopterin synthase catalytic subunit [K03635; EC 2.8.1.12]
